MapMan bin: RNA processing > organelle machinery > RNA modification > C-to-U RNA editing > PPR-type RNA editing factor activities > RNA editing factor (SLG1)
Species: Durio zibethinus
Database: MapMan bin assignment (PLAZA 5.0)
Identifier: 16.11.3.3.4.31
Parent bin: RNA processing > organelle machinery > RNA modification > C-to-U RNA editing > PPR-type RNA editing factor activities

Genes assigned to this bin (1):
- Duzib147G0335
